AGORA2 Parapedobacter koreensis Jip14: Citric acid cycle
Organism: Parapedobacter koreensis Jip14
19 reactions and 15 genes.
Reactions are grouped by the subsystem they have in other AGORA2 strains.

1. aconitase (half-reaction A, Citrate hydro-lyase) (ACONTa), EC 4.2.1.3
   Citrate ⇌ cis-Aconitate + H2O  (cytoplasm)
   Genes: Parapedobacter_koreensis_Jip14__.RAST.CDS.3553 or ((Parapedobacter_koreensis_Jip14__.RAST.CDS.2258 or Parapedobacter_koreensis_Jip14__.RAST.CDS.3909) and unknown gene)
   MetaNetX MNXR443

2. aconitase (half-reaction B, Isocitrate hydro-lyase) (ACONTb), EC 4.2.1.3
   cis-Aconitate + H2O ⇌ Isocitrate  (cytoplasm)
   Genes: Parapedobacter_koreensis_Jip14__.RAST.CDS.3553 or (unknown gene and (Parapedobacter_koreensis_Jip14__.RAST.CDS.3909 or Parapedobacter_koreensis_Jip14__.RAST.CDS.2258))
   MetaNetX MNXR30609

3. Oxaloacetate synthase, reversible (OAASr), EC 2.3.3.1, 2.3.3.3, 4.1.3.7
   Citrate + CoA + H+ ⇌ Acetyl-CoA + H2O + Oxaloacetate  (cytoplasm)
   Genes: Parapedobacter_koreensis_Jip14__.RAST.CDS.4214
   MetaNetX MNXR1298

4. Malate Dehydrogenase (MDH), EC 1.1.1.299, 1.1.1.37
   L-malate + NAD+ ⇌ H+ + NADH + Oxaloacetate  (cytoplasm)
   Genes: Parapedobacter_koreensis_Jip14__.RAST.CDS.3670 or Parapedobacter_koreensis_Jip14__.RAST.CDS.1717
   Rhea 21435; KEGG R00342; MetaNetX MNXR101439

5. phosphoenolpyruvate carboxykinase (PPCK), EC 4.1.1.49
   ATP + Oxaloacetate → ADP + CO2 + Phosphoenolpyruvate  (cytoplasm)
   Genes: Parapedobacter_koreensis_Jip14__.RAST.CDS.3907

6. succinate dehyrdogenase (SUCD4), EC 1.3.99.1
   FADH2 + Ubiquinone-8 ⇌ FAD + Ubiquinol-8  (cytoplasm)
   Genes: Parapedobacter_koreensis_Jip14__.RAST.CDS.1560 and Parapedobacter_koreensis_Jip14__.RAST.CDS.1559
   MetaNetX MNXR84240

7. 3-Carboxy-1-hydroxypropyl-ThPP:lipoamide (3CARLPDH), EC 1.2.4.2
   3-Carboxy-1-hydroxypropyl-ThPP + lipoamide ⇌ S-Succinyldihydrolipoamide + Thiamine diphosphate  (cytoplasm)
   Genes: Parapedobacter_koreensis_Jip14__.RAST.CDS.2800
   MetaNetX MNXR79613

8. 2-oxoglutarate dehydrogenase (r0163c), EC 1.2.4.2
   2-Oxoglutarate + H+ + Thiamine diphosphate → 3-Carboxy-1-hydroxypropyl-ThPP + CO2  (cytoplasm)
   Genes: Parapedobacter_koreensis_Jip14__.RAST.CDS.2800
   MetaNetX MNXR70375

9. fumarate reductase (FRD2), EC 1.3.99.1
   Fumarate + Menaquinol 8 → Menaquinone 8 + Succinate  (cytoplasm)
   Genes: Parapedobacter_koreensis_Jip14__.RAST.CDS.1559 or (Parapedobacter_koreensis_Jip14__.RAST.CDS.1560 and Parapedobacter_koreensis_Jip14__.RAST.CDS.1559)
   MetaNetX MNXR26704

10. Malate dehydrogenase (menaquinone 8 as acceptor) (MDH3), EC 1.1.5.4
   L-malate + Menaquinone 8 → Menaquinol 8 + Oxaloacetate  (cytoplasm)
   Genes: Parapedobacter_koreensis_Jip14__.RAST.CDS.2827
   MetaNetX MNXR26688

11. succinate dehydrogenase (SUCD1), EC 1.3.5.2
   FAD + Succinate ⇌ FADH2 + Fumarate  (cytoplasm)
   Genes: unknown gene and Parapedobacter_koreensis_Jip14__.RAST.CDS.1560 and Parapedobacter_koreensis_Jip14__.RAST.CDS.1559
   MetaNetX MNXR82874

12. fumarate reductase (FRD3), EC 1.3.99.1
   2-Demethylmenaquinol 8 + Fumarate → 2-Demethylmenaquinone 8 + Succinate  (cytoplasm)
   Genes: Parapedobacter_koreensis_Jip14__.RAST.CDS.1559 or (Parapedobacter_koreensis_Jip14__.RAST.CDS.1560 and Parapedobacter_koreensis_Jip14__.RAST.CDS.1559)
   MetaNetX MNXR69006

13. succinate dehydrogenase (irreversible) (SUCDi), EC 1.3.5.2
   Ubiquinone-8 + Succinate → Fumarate + Ubiquinol-8  (cytoplasm)
   Genes: Parapedobacter_koreensis_Jip14__.RAST.CDS.1559 or (Parapedobacter_koreensis_Jip14__.RAST.CDS.1560 and Parapedobacter_koreensis_Jip14__.RAST.CDS.1559)
   MetaNetX MNXR69008

14. fumarate reductase (FRD7), EC 1.3.99.1
   Fumarate + Ubiquinol-8 → Ubiquinone-8 + Succinate  (cytoplasm)

15. succinyl-CoA synthetase (ADP-forming) (SUCOAS), EC 6.2.1.5
   ATP + CoA + Succinate ⇌ ADP + phosphate + Succinyl-CoA  (cytoplasm)
   Genes: Parapedobacter_koreensis_Jip14__.RAST.CDS.4166 and Parapedobacter_koreensis_Jip14__.RAST.CDS.4268
   MetaNetX MNXR4958

16. succinyl-CoA:enzyme N6-(dihydrolipoyl)lysine S-succinyltransferase, irreversible (r0556ci)
   dihydrolipoamide + Succinyl-CoA → S-Succinyldihydrolipoamide + CoA  (cytoplasm)
   Genes: Parapedobacter_koreensis_Jip14__.RAST.CDS.2799

17. Fumarase (FUM), EC 4.2.1.2
   Fumarate + H2O ⇌ L-malate  (cytoplasm)
   Genes: Parapedobacter_koreensis_Jip14__.RAST.CDS.1484
   Rhea 12463; KEGG R01082; MetaNetX MNXR99705

18. (S)-Malate:FAD oxidoreductase, irreversible (MALFADOi)
   FAD + L-malate → FADH2 + Oxaloacetate  (cytoplasm)
   Genes: Parapedobacter_koreensis_Jip14__.RAST.CDS.2827

19. Malate dehydrogenase (ubiquinone 8 as acceptor) (MDH2), EC 1.1.5.4
   L-malate + Ubiquinone-8 → Oxaloacetate + Ubiquinol-8  (cytoplasm)
   Genes: Parapedobacter_koreensis_Jip14__.RAST.CDS.2827
   MetaNetX MNXR69427

Genes: Parapedobacter_koreensis_Jip14__.RAST.CDS.2800, Parapedobacter_koreensis_Jip14__.RAST.CDS.3553, Parapedobacter_koreensis_Jip14__.RAST.CDS.2258, Parapedobacter_koreensis_Jip14__.RAST.CDS.3909, Parapedobacter_koreensis_Jip14__.RAST.CDS.1559, Parapedobacter_koreensis_Jip14__.RAST.CDS.1560, Parapedobacter_koreensis_Jip14__.RAST.CDS.1484, Parapedobacter_koreensis_Jip14__.RAST.CDS.2827, Parapedobacter_koreensis_Jip14__.RAST.CDS.3670, Parapedobacter_koreensis_Jip14__.RAST.CDS.1717, Parapedobacter_koreensis_Jip14__.RAST.CDS.4214, Parapedobacter_koreensis_Jip14__.RAST.CDS.3907, Parapedobacter_koreensis_Jip14__.RAST.CDS.4166, Parapedobacter_koreensis_Jip14__.RAST.CDS.4268, Parapedobacter_koreensis_Jip14__.RAST.CDS.2799